L-threonine degradation via oxydo-reductase pathway in Deinococcus arboris

Class: Amino-acid degradation. Proteins placed by automatic annotation (unreviewed entries).

Sub-pathway: glycine from L-threonine
Step 1 of 2: L-threonine 3-dehydrogenase (EC 1.1.1.103). Genes: tdh (GO986_14855, A0A7C9HSR6)
  L-threonine + NAD(+) = (2S)-2-amino-3-oxobutanoate + NADH + H(+) [RHEA:13161]
